One subsystem of EMBL GEMs Streptococcus iniae YSFST01 82, a genome-scale metabolic model of Streptococcus iniae YSFST01 82: 4 reactions.
The model file names no subsystems; reactions are grouped by the subsystem or pathway that their identifiers have in BiGG, VMH, KEGG or MetaCyc, so a group may be only a fragment of its pathway.

reaction | equation | compartment | EC | gene rule | PMID
FAO10 | ATP + 9 CoA + 7 FAD + 8 H2O + 8 NAD+ + Octadecenoate (n-C18:1) => 9 Acetyl-CoA + AMP + 7 FADH2 + 8 H+ + 8 NADH + Diphosphate | cytosol | - | - | -
Fatty acid oxidation (octadecanoate) | ATP + 9 CoA + 8 FAD + 8 H2O + 8 NAD+ + Octadecanoate (n-C18:0) => 9 Acetyl-CoA + AMP + 8 FADH2 + 8 H+ + 8 NADH + Diphosphate | cytosol | - | - | -
FAS200 | 3 H+ + Malonyl-CoA + 2 NADPH + Octadecanoate (n-C18:0) => CO2 + CoA + H2O + 2 NADP+ + Arachidic acid | cytosol | - | - | -
PLCD | H2O + Phosphatidyl 1D myo inositol => 1,2-Diacyl-sn-glycerol (dihexadecanoyl, n-C16:0) + H+ + 1D-myo-Inositol 1-phosphate | cytosol | - | - | -

Subsystem: Fatty Acid Metabolism